Organism: Caballeronia catudaia. Proteins placed by automatic annotation (unreviewed entries).

Sub-pathway: 5-phospho-alpha-D-ribose 1-diphosphate from D-ribose 5-phosphate (route I)
Step 1 of 1: ribose-phosphate diphosphokinase (EC 2.7.6.1). Genes: prs (AWB75_00407, A0A157ZAH5)
  D-ribose 5-phosphate + ATP = 5-phospho-alpha-D-ribose 1-diphosphate + AMP + H(+) [RHEA:15609]

Sub-pathway: 5-phospho-alpha-D-ribose 1-diphosphate from D-ribose 5-phosphate (route II)
Step 3 of 3: ribose 1,5-bisphosphate phosphokinase (EC 2.7.4.23). Genes: phnN (AWB75_04923, A0A158CCW5)
  alpha-D-ribose 1,5-bisphosphate + ATP = 5-phospho-alpha-D-ribose 1-diphosphate + ADP [RHEA:20109]

Pathway: 5-phospho-alpha-D-ribose 1-diphosphate biosynthesis (metabolic intermediate biosynthesis) in Caballeronia catudaia.
